Organism: Sulfitobacter sediminilitoris. Proteins placed by automatic annotation (unreviewed entries).

Sub-pathway: L-glutamate from L-proline
Step 2 of 2: L-glutamate gamma-semialdehyde dehydrogenase (EC 1.2.1.88); proline dehydrogenase (EC 1.5.5.2). Genes: putA (GV827_17765, A0A6P0CGN0)
  L-glutamate 5-semialdehyde + NAD(+) + H2O = L-glutamate + NADH + 2 H(+) [RHEA:30235]
  L-proline + a quinone = (S)-1-pyrroline-5-carboxylate + a quinol + H(+) [RHEA:23784]

Pathway: L-proline degradation into L-glutamate (amino-acid degradation) in Sulfitobacter sediminilitoris.
